Hedgehog signaling pathway - fly - Odobenus rosmarus divergens (Pacific walrus)
KEGG pathway oro04341
Organism: Odobenus rosmarus divergens (Pacific walrus) (Eukaryotes > Animals > Mammals > Carnivora)
Projected from a reference pathway through KEGG orthologs, so not all of it need apply to this organism.
Class: Environmental Information Processing > Signal transduction

Hedgehog (Hh) signaling plays essential roles in embryonic development and adult tissue homeostasis. It is first elucidated by genetic studies in Drosophila and the core of the Hh signaling pathway is conserved in evolution. The Hh signaling components include an important complex composed of Cos2, Fu, SuFu and Ci. In the absence of Hh, Ptc inhibits Smo and the complex promotes the formation of the Ci's repressor form CiR. In the presentation of Hh, binding Hh to Ptc relieves Smo repression, which results in Ci's activation and then the increased transcription of Hh target genes in the nucleus.

Interactions and regulation (reference wiring, genes placed by orthology):
- Key: -> activation, -| inhibition, => induced expression, =| repressed expression, --- binding, -+- dissociation, ..> indirect effect, -/- lost interaction, ... state change.
- PTCH1 -| SMO
- SMURF2/SMURF1 -> PTCH1
- STK36 -| SUFU
- GRK4/GRK6/GRK5 -> SMO (phosphorylation)
- PRKACB/PRKACA -> SMO (phosphorylation)
- CSNK1A1 group (CSNK1A1, CSNK1G3, CSNK1G2, CSNK1G1, 101376946 [CSNK1E]) -> SMO (phosphorylation)

Genes:
- GSK3B (101365718): glycogen synthase kinase-3 beta isoform X1 [K03083; EC 2.7.11.26]
- 101374307: S-phase kinase-associated protein 1 [K03094]
- SKP1 (101386391): S-phase kinase-associated protein 1 [K03094]
- CUL1 (101369645): cullin-1 [K03347]
- BTRC (101371793): F-box/WD repeat-containing protein 1A isoform X1 [K03362]
- FBXW11 (101378003): F-box/WD repeat-containing protein 11 isoform X1 [K03362]
- RBX1 (101363104): E3 ubiquitin-protein ligase RBX1 isoform X1 [K03868; EC 2.3.2.32]
- CUL3 (101385818): cullin-3 isoform X1 [K03869]
- PRKACB (101367408): cAMP-dependent protein kinase catalytic subunit beta [K04345; EC 2.7.11.11]
- PRKACA (101383001): cAMP-dependent protein kinase catalytic subunit alpha isoform X1 [K04345; EC 2.7.11.11]
- BMP4 (101380696): bone morphogenetic protein 4 [K04662]
- SMURF2 (101368439): E3 ubiquitin-protein ligase SMURF2 [K04678; EC 2.3.2.26]
- SMURF1 (101384945): E3 ubiquitin-protein ligase SMURF1 [K04678; EC 2.3.2.26]
- PTCH1 (101379447): protein patched homolog 1 isoform X1 [K06225]
- SMO (101381544): smoothened homolog [K06226]
- STK36 (101373549): serine/threonine-protein kinase 36 isoform X1 [K06228; EC 2.7.11.1]
- SUFU (101383013): suppressor of fused homolog isoform X2 [K06229]
- GRK4 (101366445): G protein-coupled receptor kinase 4 [K08291; EC 2.7.11.16]
- GRK6 (101377206): G protein-coupled receptor kinase 6 isoform X1 [K08291; EC 2.7.11.16]
- GRK5 (101385208): G protein-coupled receptor kinase 5 [K08291; EC 2.7.11.16]
- CSNK1A1 (101371693): casein kinase I isoform alpha isoform X2 [K08957; EC 2.7.11.1]
- CSNK1G3 (101369224): casein kinase I isoform gamma-3 isoform X2 [K08958; EC 2.7.11.1]
- CSNK1G2 (101369487): casein kinase I isoform gamma-2 [K08958; EC 2.7.11.1]
- CSNK1G1 (101373093): casein kinase I isoform gamma-1 isoform X1 [K08958; EC 2.7.11.1]
- 101376946: casein kinase I isoform epsilon isoform X1 [K08960; EC 2.7.11.1]
- EN2 (101374120): homeobox protein engrailed-2 [K09319]
- EN1 (101383966): LOW QUALITY PROTEIN: homeobox protein engrailed-1 [K09319]
- SPOP (101363768): speckle-type POZ protein isoform X1 [K10523]
- SPOPL (101383634): speckle-type POZ protein-like isoform X1 [K10523]
- HHAT (101373665): protein-cysteine N-palmitoyltransferase HHAT [K24678; EC 2.3.1.-]
- DISP1 (101363377): protein dispatched 1 [K24680]
